TCA cycle, glyoxylate bypass in Nitrospirillum amazonense CBAmc

Genome GCF_000730165.1 (Alphaproteobacteria); 2 of 2 orthologous groups present.

- AceA, Isocitrate lyase (COG2224; EC 4.1.3.1): Y958_RS13785 (WP_050898022.1, 429 aa)
- AceB, Malate synthase (COG2225; EC 2.3.3.9): Y958_RS13780 (WP_088872692.1, 548 aa), Y958_RS23165 (WP_088874331.1, 731 aa)
